1,2-propanediol degradation in Hydrogeniiclostridium mannosilyticum

Class: Polyol metabolism. Proteins placed by automatic annotation (unreviewed entries).

Member: phosphate propanoyltransferase (EC 2.3.1.222). Genes: DPQ25_02370 (A0A328UG89), DPQ25_02525 (A0A328UJN7)
  propanoyl-CoA + phosphate = propanoyl phosphate + CoA [RHEA:28046]
